Minicystis-rosea (paromita98/RECONSTRUCTION-OF-GENOME-SCALE-METABOLIC-MODEL): purine nucleobases degradation II (anaerobic)
Organism: Minicystis rosea
19 reactions and 7 genes.

1. ATP:acetate phosphotransferase, EC 2.7.2.15, 2.7.2.1
   ATP + Acetate <=> ADP + Acetylphosphate  (cytosol)
   KEGG R00315; MetaNetX MNXR95269

2. acetyl-CoA:phosphate acetyltransferase, EC 2.3.1.8
   Phosphate + Acetyl-CoA <=> CoA + Acetylphosphate  (cytosol)
   KEGG R00230; MetaNetX MNXR103319

3. 5,10-methylenetetrahydrofolate:NADP+ oxidoreductase, EC 1.5.1.5
   NADP + 5-10-Methylenetetrahydrofolate <=> NADPH + 5-10-Methenyltetrahydrofolate  (cytosol)
   Genes: NZ_CP016211_1_5527984_5528820
   KEGG R01220; MetaNetX MNXR101749

4. 5,10-Methenyltetrahydrofolate 5-hydrolase(decyclizing), EC 3.5.4.9
   H2O + 5-10-Methenyltetrahydrofolate <=> H+ + 10-Formyltetrahydrofolate  (cytosol)
   Genes: NZ_CP016211_1_5527996_5528826
   KEGG R01655; MetaNetX MNXR101748

5. 10-Formyltetrahydrofolate amidohydrolase, EC 3.5.1.10
   H2O + 10-Formyltetrahydrofolate => H+ + Formate + Tetrahydrofolate  (cytosol)
   KEGG R00944; MetaNetX MNXR99669

6. 5,10-Methylenetetrahydrofolate:glycine hydroxymethyltransferase, EC 2.1.2.1
   H2O + Glycine + 5-10-Methylenetetrahydrofolate <=> L-Serine + Tetrahydrofolate  (cytosol)
   Genes: NZ_CP016211_1_8272502_8273758
   KEGG R00945; MetaNetX MNXR100142

7. L-serine ammonia-lyase, EC 4.3.1.17, 4.2.1.13
   L-Serine => Pyruvate + NH3  (cytosol)
   KEGG R00220, R00223; MetaNetX MNXR104339

8. pyruvate ferredoxin oxidoreductase, EC 1.2.7.1, 1.2.7.2
   CO2 + H+ + Acetyl-CoA + 2 Reducedferredoxin <=> Pyruvate + CoA + 2 Oxidizedferredoxin  (cytosol)

9. PDH2, EC 1.2.7.1, 1.2.7.2
   Pyruvate + 2 H+ + CoA + FMN => CO2 + Acetyl-CoA + FMNH2  (cytosol)

10. 2-oxobutanoate:ferredoxin 2-oxidoreductase (CoA-propionylating), EC 1.2.7.1, 1.2.7.2
   CoA + 2-Oxobutyrate + 2 Oxidizedferredoxin => CO2 + H+ + Propionyl-CoA + 2 Reducedferredoxin  (cytosol)

11. L-Serine hydro-lyase (deaminating), EC 4.3.1.17, 4.2.1.13
   L-Serine <=> H2O + Dehydroalanine  (cytosol)
   KEGG R00590; MetaNetX MNXR104344

12. 2-Aminoacrylate aminohydrolase, EC 4.3.1.17, 4.2.1.13
   H2O + Dehydroalanine => Pyruvate + NH3  (cytosol)
   KEGG R08698; MetaNetX MNXR94778

13. 5,10-methylenetetrahydromethanopterin:glycine hydroxymethyltransferase, EC 2.1.2.1
   L-Serine + H4MPT => H2O + Glycine + 5,10-Methylenetetrahydromethanopterin  (cytosol)
   Genes: NZ_CP016211_1_8272502_8273758 Closed in the default model.

14. 5-Formiminotetrahydrofolate:glycine N-formiminotransferase, EC 2.1.2.4
   Glycine + 5-Formiminotetrahydrofolate <=> Tetrahydrofolate + Formiminoglycine  (cytosol)
   KEGG R02729; MetaNetX MNXR107697

15. Guanine aminohydrolase, EC 3.5.4.3
   H+ + H2O + Guanine => NH3 + XAN  (cytosol)
   Genes: NZ_CP016211_1_6796744_6797817
   KEGG R01676; MetaNetX MNXR100464

16. hypoxanthine:NAD+ oxidoreductase, EC 1.17.1.4, 1.1.1.204
   H2O + NAD + HYXN <=> H+ + NADH + XAN  (cytosol)
   Genes: NZ_CP016211_1_11431997_11434216 or NZ_CP016211_1_12475762_12473582 or NZ_CP016211_1_14297554_14296148
   KEGG R01768; MetaNetX MNXR100747

17. xanthine:NAD+ oxidoreductase, EC 1.17.1.4, 1.1.1.204
   H2O + NAD + XAN <=> H+ + NADH + Urate  (cytosol)
   Genes: NZ_CP016211_1_11431997_11434216 or NZ_CP016211_1_12475762_12473582
   KEGG R02103; MetaNetX MNXR105225

18. 5-Formiminotetrahydrofolate ammonia-lyase (cyclizing), EC 4.3.1.4
   2 H+ + 5-Formiminotetrahydrofolate => NH3 + 5-10-Methenyltetrahydrofolate  (cytosol)
   KEGG R02302; MetaNetX MNXR99667

19. 4-aminoimidazole aminohydrolase, EC 3.5.4.8
   H2O + Aminoimidazole <=> H+ + NH3 + Imidazolone  (cytosol)
   MetaNetX MNXR116182

Genes: NZ_CP016211_1_8272502_8273758, NZ_CP016211_1_5527984_5528820, NZ_CP016211_1_5527996_5528826, NZ_CP016211_1_6796744_6797817, NZ_CP016211_1_11431997_11434216, NZ_CP016211_1_12475762_12473582, NZ_CP016211_1_14297554_14296148